A KEGG organism pathway
Organism: Chroicocephalus ridibundus (black-headed gull) (Eukaryotes > Animals > Birds > other Neoaves)
Genes are placed on KEGG's reference pathway by orthology. The organism may not use every step.
Only part of this genome's gene assignments is listed here.

[Reaction sequence 1]
Step 1: Dolichyl phosphate D-mannose + [Protein]-L-serine => (Man)1 (Ser/Thr)1. Dolichyl phosphate D-mannose + [Protein]-L-serine <=> Dolichyl phosphate + G13027 (R07620, EC 2.4.1.109). Catalysed by dolichyl-phosphate-mannose-protein mannosyltransferase: POMT2 (134515014), POMT1 (134523647).
Step 2: (Man)1 (Ser/Thr)1 => (GlcNAc)1 (Man)1 (Ser/Thr)1. UDP-N-acetyl-D-glucosamine + G13027 <=> UDP + G13087 (R11407, EC 2.4.1.312). Catalysed by protein O-mannose beta-1,4-N-acetylglucosaminyltransferase: POMGNT2 (134511398).
Step 3: (GlcNAc)1 (Man)1 (Ser/Thr)1 => O-mannose core M3. G13087 + UDP-N-acetyl-D-galactosamine <=> O-mannose core M3 + UDP (R12292, EC 2.4.1.313). Catalysed by beta-1,3-N-acetylgalactosaminyltransferase 2: B3GALNT2 (134513007).
Step 4: O-mannose core M3 => Phospho-core M3. O-mannose core M3 + ATP <=> Phospho-core M3 + ADP (R12293, EC 2.7.1.183). Catalysed by glycoprotein-mannosyl O6-kinase: POMK (134516765).
Step 5: New starting compound: CTP + D-Ribitol 5-phosphate => CDP-ribitol. CTP + D-Ribitol 5-phosphate <=> Diphosphate + CDP-ribitol (R02921, EC 2.7.7.40). Catalysed by D-ribitol-5-phosphate cytidylyltransferase: CRPPA (134511267).
Step 6: CDP-ribitol + Phospho-core M3 => (GalNAc)1 (GlcNAc)1 (Man)1 (Rib-ol)1 (P)2 (Ser/Thr)1. Phospho-core M3 + CDP-ribitol <=> G13093 + CMP (R12294, EC 2.7.8.-). Catalysed by fukutin: FKTN (134508182).
Step 7: (GalNAc)1 (GlcNAc)1 (Man)1 (Rib-ol)1 (P)2 (Ser/Thr)1 => (GalNAc)1 (GlcNAc)1 (Man)1 (Rib-ol)2 (P)3 (Ser/Thr)1. G13093 + CDP-ribitol <=> G13094 + CMP (R12295, EC 2.7.8.-). Catalysed by fukutin-related protein: FKRP (134507675).
Step 8: (GalNAc)1 (GlcNAc)1 (Man)1 (Rib-ol)2 (P)3 (Ser/Thr)1 => (GalNAc)1 (GlcNAc)1 (Man)1 (Rib-ol)2 (Xyl)1 (P)3 (Ser/Thr)1. UDP-D-xylose + G13094 <=> UDP + G13095 (R12244, EC 2.4.2.61). Catalysed by alpha-dystroglycan beta1,4-xylosyltransferase: RXYLT1 (134510136).
Step 9: (GalNAc)1 (GlcNAc)1 (Man)1 (Rib-ol)2 (Xyl)1 (P)3 (Ser/Thr)1 => (GalNAc)1 (GlcA)1 (GlcNAc)1 (Man)1 (Rib-ol)2 (Xyl)1 (P)3 (Ser/Thr)1. G13095 + UDP-D-glucuronate <=> G13096 + UDP (R12296, EC 2.4.1.-). Catalysed by beta-1,4-glucuronyltransferase 1: B4GAT1 (134509401).
Step 10: (GalNAc)1 (GlcA)1 (GlcNAc)1 (Man)1 (Rib-ol)2 (Xyl)1 (P)3 (Ser/Thr)1 => (GalNAc)1 (GlcA)1 (GlcNAc)1 (Man)1 (Rib-ol)2 (Xyl)2 (P)3 (Ser/Thr)1. G13096 + UDP-D-xylose <=> G13097 + UDP (R12297, EC 2.4.2.-). Catalysed by glycosyltransferase-like protein LARGE: LARGE1 (134509087), LARGE2 (134514303).
Step 11: (GalNAc)1 (GlcA)1 (GlcNAc)1 (Man)1 (Rib-ol)2 (Xyl)2 (P)3 (Ser/Thr)1 => (GalNAc)1 (GlcA)2 (GlcNAc)1 (Man)1 (Rib-ol)2 (Xyl)2 (P)3 (Ser/Thr)1. G13097 + UDP-D-glucuronate <=> G13098 + UDP (R12298, EC 2.4.1.-). Catalysed by glycosyltransferase-like protein LARGE: LARGE1, LARGE2.

[Further reactions]
* (Man)1 (Ser/Thr)1 => (GlcNAc)1 (Man)1 (Ser/Thr)1. UDP-N-acetyl-D-glucosamine + G13027 <=> UDP + G13026 (R07619, EC 2.4.1.-). Catalysed by beta-1,2-N-acetylglucosaminyltransferase: POMGNT1 (134519344).
* (GlcNAc)1 (Man)1 (Ser/Thr)1 => (GlcNAc)2 (Man)1 (Ser/Thr)1. UDP-N-acetyl-D-glucosamine + G13026 <=> UDP + G13028 (R07621, EC 2.4.1.-). Catalysed by mannosyl alpha-1,6-glycoprotein beta-1,6-N-acetyl-glucosaminyltransferase, isozyme B: MGAT5B (134523388).

[Other genes on the map]
* 134523069: galactosylgalactosylxylosylprotein 3-beta-glucuronosyltransferase 1 [K00735; EC 2.4.1.135]
* B3GAT1 (134524833): galactosylgalactosylxylosylprotein 3-beta-glucuronosyltransferase 1 [K00735; EC 2.4.1.135]
* ST3GAL3 (134519377): N-acetyllactosaminide alpha-2,3-sialyltransferase (sialyltransferase 6) [K00781; EC 2.4.3.6]
* FUT9 (134513368): 4-galactosyl-N-acetylglucosaminide 3-alpha-L-fucosyltransferase [K03663; EC 2.4.1.152]
* B4GALT1 (134508298): beta-1,4-galactosyltransferase 1 [K07966; EC 2.4.1.22, 2.4.1.90, 2.4.1.38, 2.4.1.-]
* 134520186: beta-1,4-galactosyltransferase 2 [K07967; EC 2.4.1.22, 2.4.1.90, 2.4.1.38, 2.4.1.-]
* 134523077: beta-1,4-galactosyltransferase 3 [K07968; EC 2.4.1.90, 2.4.1.38, 2.4.1.-]
* B4GALT3 (134525881): beta-1,4-galactosyltransferase 3 [K07968; EC 2.4.1.90, 2.4.1.38, 2.4.1.-]
* CHST10 (134517710): carbohydrate 3-sulfotransferase 10 [K09674; EC 2.8.2.-]
* B3GAT2 (134513464): galactosylgalactosylxylosylprotein 3-beta-glucuronosyltransferase 2 [K10157; EC 2.4.1.135]

This pathway is Mannose type O-glycan biosynthesis - Chroicocephalus ridibundus (black-headed gull).
KEGG pathway crid00515
Class: Metabolism > Glycan biosynthesis and metabolism

[Modules complete in this genome]
* O-glycan biosynthesis, mannose type (core M3) (M00872)
